L-tryptophan degradation via kynurenine pathway in Sulfitobacter alexandrii

Class: Amino-acid degradation. Proteins placed by automatic annotation (unreviewed entries).

Sub-pathway: L-kynurenine from L-tryptophan
Step 1 of 2: tryptophan 2,3-dioxygenase (EC 1.13.11.11). Genes: kynA (BOO69_10905, A0A1J0WHR6)
  L-tryptophan + O2 = N-formyl-L-kynurenine [RHEA:24536]
